RNA processing > pre-RNA splicing > U2-type-intron-specific major spliceosome > U1 small nuclear ribonucleoprotein particle (snRNP) > accessory protein activities
Glycine max, MapMan bin assignment (MapMan store resource 533)

Identifier: 16.1.1.1.5
Parent bin: RNA processing > pre-RNA splicing > U2-type-intron-specific major spliceosome > U1 small nuclear ribonucleoprotein particle (snRNP)
Child terms with annotated genes: RNA processing > pre-RNA splicing > U2-type-intron-specific major spliceosome > U1 small nuclear ribonucleoprotein particle (snRNP) > accessory protein activities > pre-mRNA splicing factor (RBM25) (2); RNA processing > pre-RNA splicing > U2-type-intron-specific major spliceosome > U1 small nuclear ribonucleoprotein particle (snRNP) > accessory protein activities > pre-mRNA-processing protein (LUC7) (4); RNA processing > pre-RNA splicing > U2-type-intron-specific major spliceosome > U1 small nuclear ribonucleoprotein particle (snRNP) > accessory protein activities > pre-mRNA-processing protein (PRP39) (3); RNA processing > pre-RNA splicing > U2-type-intron-specific major spliceosome > U1 small nuclear ribonucleoprotein particle (snRNP) > accessory protein activities > pre-mRNA-processing protein (PRP40A/B) (4); RNA processing > pre-RNA splicing > U2-type-intron-specific major spliceosome > U1 small nuclear ribonucleoprotein particle (snRNP) > accessory protein activities > pre-mRNA-processing protein (PRP40C) (3)

RNA processing > pre-RNA splicing > U2-type-intron-specific major spliceosome > U1 small nuclear ribonucleoprotein particle (snRNP) > accessory protein activities > pre-mRNA splicing factor (RBM25) (2):
LOC100803051, LOC100809428

RNA processing > pre-RNA splicing > U2-type-intron-specific major spliceosome > U1 small nuclear ribonucleoprotein particle (snRNP) > accessory protein activities > pre-mRNA-processing protein (LUC7) (4):
- LOC100796657 (luc7-like protein 3)
- LOC100777711 (putative RNA-binding protein Luc7-like 2)
- LOC100792348 (luc7-like protein 3-like)
- LOC100793888 (putative RNA-binding protein Luc7-like 2-like)

RNA processing > pre-RNA splicing > U2-type-intron-specific major spliceosome > U1 small nuclear ribonucleoprotein particle (snRNP) > accessory protein activities > pre-mRNA-processing protein (PRP39) (3):
- LOC100780705 (RNA polymerase II degradation factor 1)
- LOC100787373 (pre-mRNA-processing factor 39)
- LOC100810738 (pre-mRNA-processing factor 39)

RNA processing > pre-RNA splicing > U2-type-intron-specific major spliceosome > U1 small nuclear ribonucleoprotein particle (snRNP) > accessory protein activities > pre-mRNA-processing protein (PRP40A/B) (4):
LOC100806019, LOC100796870, LOC100777778, LOC100819928

RNA processing > pre-RNA splicing > U2-type-intron-specific major spliceosome > U1 small nuclear ribonucleoprotein particle (snRNP) > accessory protein activities > pre-mRNA-processing protein (PRP40C) (3):
- LOC100816454 (pre-mRNA-processing protein 40C)
- LOC100815386 (pre-mRNA-processing protein 40C)
- LOC100806139 (pre-mRNA-processing protein 40C)
